Secondary metabolism > phenolics > flavonoid biosynthesis > flavonols > flavonol synthase
Panicum hallii, MapMan bin assignment (PLAZA 5.0)

Identifier: 9.2.2.6.1
Parent bin: Secondary metabolism > phenolics > flavonoid biosynthesis > flavonols

Genes assigned to this bin (1):
- Pahal.1G410800
